Clusters of the STRING functional association network
Organism: Capsicum annuum
Each line gives the genes, then the name.

T459_21403, T459_32140, T459_32007, T459_32008, T459_27427, T459_29582, T459_30545, T459_06861, T459_04238, T459_10326, T459_01994, T459_15475, T459_15493, T459_33146, T459_32281, T459_29359, T459_25359, T459_22140, T459_17220, T459_17351, T459_14467, T459_15041, T459_15492, T459_11584, T459_12163, T459_12164, T459_08204, T459_10230, T459_05267, T459_05459, T459_05548, T459_01244, T459_01377 -> Mixed, incl. ATPase-coupled intramembrane lipid transporter activity, and CDC50/LEM3 family
T459_21403, T459_32140, T459_32007, T459_32008, T459_27427, T459_29582, T459_30545, T459_06861, T459_04238, T459_01994, T459_15475, T459_15493, T459_32281, T459_29359, T459_17351, T459_14467, T459_15041, T459_11584, T459_12163, T459_12164, T459_08204, T459_10230, T459_05459, T459_05548, T459_01244, T459_01377 -> Mixed, incl. ATPase-coupled intramembrane lipid transporter activity, and CDC50/LEM3 family
T459_21403, T459_32140, T459_32007, T459_32008, T459_27427, T459_29582, T459_30545, T459_06861, T459_04238, T459_01994, T459_15475, T459_32281, T459_17351, T459_14467, T459_12163, T459_12164, T459_08204, T459_10230, T459_05459, T459_01244, T459_01377 -> ATPase-coupled intramembrane lipid transporter activity, and CDC50/LEM3 family
T459_21403, T459_32140, T459_27427, T459_04238, T459_01994, T459_15475, T459_17351, T459_12163, T459_12164, T459_08204, T459_10230, T459_05459, T459_01244 -> ATPase-coupled intramembrane lipid transporter activity, and CDC50/LEM3 family
T459_21403, T459_27427, T459_04238, T459_01994, T459_15475, T459_12163, T459_12164, T459_05459 -> CDC50/LEM3 family, and Flippase activity
T459_32007, T459_32008, T459_29582, T459_30545, T459_06861, T459_32281, T459_14467, T459_01377 -> P-type ATPase, C-terminal, and ABC transporter family G domain
T459_10326, T459_33146, T459_25359, T459_22140, T459_17220 -> Protein oxidation, and Phospholipid-translocating ATPase N-terminal
T459_35352, T459_34497, T459_32726, T459_32046, T459_25823, T459_25820, T459_26006, T459_26012, T459_26011, T459_26010, T459_26009, T459_26015, T459_23615, T459_23614, T459_23700, T459_21897, T459_17308, T459_17305, T459_17306, T459_17307, T459_17659, T459_17660, T459_17656, T459_17657, T459_17961, T459_17960, T459_11379, T459_07811, T459_08440, T459_08546, T459_08545, T459_08547, T459_05220, T459_05375, T459_05376, T459_00419, T459_00428, T459_00424, T459_00423, T459_00427, T459_00422, T459_00446, T459_00420, T459_00499, T459_00733, T459_00732, T459_00996, T459_01508, T459_01509, T459_01510, T459_02586, T459_02596, T459_02584, T459_02582, T459_02585, T459_03997, T459_03992 -> Peptidase S8, subtilisin-related
T459_35352, T459_34497, T459_32726, T459_32046, T459_25823, T459_26012, T459_26011, T459_26010, T459_26009, T459_23615, T459_23614, T459_23700, T459_21897, T459_17308, T459_17305, T459_17306, T459_17307, T459_17659, T459_17660, T459_17656, T459_17657, T459_17961, T459_17960, T459_11379, T459_07811, T459_08440, T459_08546, T459_08545, T459_08547, T459_05220, T459_05375, T459_05376, T459_00419, T459_00428, T459_00424, T459_00427, T459_00422, T459_00446, T459_00420, T459_00499, T459_00733, T459_00732, T459_00996, T459_01508, T459_01509, T459_01510, T459_02586, T459_02596, T459_02584, T459_02585, T459_03997, T459_03992 -> Peptidase S8, subtilisin-related
T459_34497, T459_32726, T459_32046, T459_25823, T459_26012, T459_26011, T459_26010, T459_26009, T459_23615, T459_23614, T459_23700, T459_21897, T459_17308, T459_17305, T459_17306, T459_17307, T459_17659, T459_17660, T459_17656, T459_17657, T459_17961, T459_17960, T459_07811, T459_08440, T459_08546, T459_08545, T459_08547, T459_05375, T459_05376, T459_00419, T459_00428, T459_00424, T459_00427, T459_00422, T459_00446, T459_00420, T459_00499, T459_00996, T459_01508, T459_01509, T459_01510, T459_02586, T459_02596, T459_02584, T459_02585, T459_03997, T459_03992 -> Peptidase S8, subtilisin-related
T459_34497, T459_32726, T459_32046, T459_25823, T459_26012, T459_26011, T459_26010, T459_26009, T459_23700, T459_21897, T459_17305, T459_17306, T459_17307, T459_17659, T459_17660, T459_17657, T459_17961, T459_17960, T459_07811, T459_08440, T459_08546, T459_08545, T459_08547, T459_05375, T459_05376, T459_00419, T459_00424, T459_00446, T459_00499, T459_00996, T459_01508, T459_01509, T459_01510, T459_02586, T459_02596, T459_02584, T459_02585, T459_03992 -> Subtilisin-like protease
T459_34497, T459_32726, T459_32046, T459_25823, T459_26011, T459_26010, T459_21897, T459_17305, T459_17306, T459_17307, T459_17659, T459_17660, T459_17657, T459_17961, T459_17960, T459_08440, T459_08546, T459_08545, T459_08547, T459_05375, T459_05376, T459_00419, T459_00424, T459_00446, T459_00499, T459_00996, T459_01508, T459_01509, T459_01510, T459_02586, T459_02596, T459_03992 -> Peptidase S8, subtilisin-related
T459_32046, T459_25823, T459_26010, T459_21897, T459_17305, T459_17306, T459_17307, T459_17659, T459_17660, T459_17657, T459_17960, T459_08440, T459_08546, T459_08545, T459_08547, T459_05375, T459_05376, T459_00419, T459_00424, T459_00446, T459_00996, T459_01508, T459_02586, T459_02596 -> Subtilisin-like protease
T459_26010, T459_17306, T459_17660, T459_17657, T459_17960, T459_08546, T459_08545, T459_05375, T459_05376, T459_00419, T459_00996, T459_01508, T459_02596 -> Subtilisin-like protease
T459_17306, T459_17660, T459_17657, T459_05375, T459_05376, T459_01508, T459_02596 -> Subtilisin-like protease
T459_26010, T459_17960, T459_08546, T459_08545, T459_00419, T459_00996 -> Subtilase family, and PA domain
T459_32046, T459_25823, T459_17305, T459_17659, T459_08440, T459_08547, T459_00424, T459_02586 -> Mixed, incl. External side of plasma membrane, and Peptidase S8, subtilisin, Asp-active site
T459_34497, T459_32726, T459_26011, T459_00499, T459_03992 -> Positive regulation of defense response to insect, and Peptidase S8, subtilisin-related
T459_17308, T459_17656, T459_00428, T459_00427, T459_03997 -> Subtilase family
T459_13421, T459_22393, T459_22098, T459_17312, T459_17311 -> Peptidase S8, subtilisin, His-active site, and Glutathione S-transferase, N-terminal domain
T459_11670, T459_00431, T459_00429, T459_00426, T459_00430 -> Peptidase S8, subtilisin, Asp-active site
T459_02702, T459_05367, T459_05142, T459_00417, T459_19316, T459_02033, T459_35799, T459_35105, T459_34753, T459_34439, T459_32696, T459_25822, T459_23140, T459_02237, T459_02705 -> Mixed, incl. Telomere cap complex, and Telomere
T459_02702, T459_05367, T459_05142, T459_19316, T459_02033, T459_35799, T459_35105, T459_34753, T459_34439, T459_23140 -> Mixed, incl. Telomere cap complex, and Telomere
T459_02702, T459_05142, T459_19316, T459_02033, T459_34753 -> Telomere cap complex, and Telomere
T459_25824, T459_11759, T459_28621, T459_24945, T459_09203, T459_02587 -> Mixed, incl. Protein RETICULATA-related, and Peptidase S8, subtilisin, His-active site
T459_23569, T459_15598, T459_12542, T459_12540, T459_04000 -> Mixed, incl. Serine/threonine phosphatases, family 2C, catalytic domain, and Cucumisin-like catalytic domain
T459_02713, T459_31719, T459_22197, T459_20486, T459_20485, T459_20487, T459_01100, T459_05924, T459_06174, PCP, T459_04466, T459_33416, T459_00969, T459_22200, T459_34534, T459_33676, T459_33485, T459_29402, T459_27538, T459_28280, T459_25821, T459_23246, T459_23577, T459_21313, T459_22129, T459_22198, T459_19832, T459_18546, T459_05000, T459_05003, T459_06081, T459_06393, T459_01498, T459_01499, T459_02665, T459_03083, T459_03091 -> Mixed, incl. Ion gated channel activity, and SOUL haem-binding protein
T459_02713, T459_31719, T459_01100, T459_00969, T459_34534, T459_33676, T459_33485, T459_29402, T459_27538, T459_28280, T459_23246, T459_23577, T459_21313, T459_22129, T459_18546, T459_05000, T459_05003, T459_06081, T459_06393, T459_01498, T459_01499, T459_02665, T459_03091 -> Mixed, incl. Ion gated channel activity, and Stem cell differentiation
T459_31719, T459_01100, T459_33676, T459_33485, T459_29402, T459_28280, T459_23246, T459_23577, T459_22129, T459_18546, T459_05000, T459_05003, T459_06393 -> Mixed, incl. CSC1/OSCA1-like, 7TM region, and Stem cell differentiation
T459_31719, T459_33676, T459_33485, T459_29402, T459_28280, T459_22129 -> Mixed, incl. Stem cell differentiation, and Mitochondrion localization
T459_00969, T459_34534, T459_06081, T459_01498, T459_01499, T459_03091 -> Ion gated channel activity, and ABC transporters in lipid homeostasis
T459_22197, T459_20486, T459_20485, T459_20487, T459_06174, PCP, T459_33416, T459_22200, T459_25821, T459_22198, T459_03083 -> SOUL haem-binding protein, and Annexin repeats
T459_22197, T459_20486, T459_06174, T459_33416, T459_22198 -> SOUL heme-binding protein, and Annexin
T459_21944, T459_32715, T459_03292, T459_31384, Annexin, T459_12846, T459_04680, T459_10247, T459_32926, T459_15613, T459_15438, T459_20174, T459_20426, T459_34842, T459_34347, T459_33873, T459_33672, T459_33572, T459_32910, T459_31948, T459_31707, T459_29068, T459_29851, T459_29850, T459_26695, T459_28767, T459_25417, T459_25773, T459_24322, T459_21536, T459_19861, T459_20498, T459_20615, T459_20980, T459_16610, T459_18187, T459_14291, T459_14777, T459_15024, T459_15439, T459_07306, T459_08256, T459_08255, T459_10938, T459_04125, T459_04392, T459_04846, T459_05644, T459_06602, T459_00686, T459_01403, T459_01402, T459_01607, T459_01604, T459_01605, T459_03084, T459_03015 -> Mixed, incl. (1->3)-beta-D-glucan metabolic process, and Zinc finger binding to DNA consensus sequence [AT]GATA[AG]
T459_21944, T459_32715, T459_03292, T459_31384, Annexin, T459_04680, T459_10247, T459_32926, T459_15613, T459_15438, T459_20174, T459_20426, T459_34842, T459_34347, T459_33873, T459_33672, T459_31948, T459_31707, T459_29068, T459_29851, T459_29850, T459_26695, T459_28767, T459_25417, T459_25773, T459_24322, T459_21536, T459_19861, T459_20498, T459_20615, T459_20980, T459_16610, T459_18187, T459_14291, T459_14777, T459_15024, T459_15439, T459_07306, T459_08256, T459_08255, T459_10938, T459_04125, T459_04846, T459_05644, T459_06602, T459_01403, T459_01402, T459_01607, T459_01604, T459_01605, T459_03084, T459_03015 -> Mixed, incl. (1->3)-beta-D-glucan metabolic process, and Zinc finger binding to DNA consensus sequence [AT]GATA[AG]
T459_21944, T459_32715, T459_03292, Annexin, T459_04680, T459_10247, T459_32926, T459_15613, T459_20174, T459_20426, T459_34347, T459_29851, T459_29850, T459_26695, T459_25417, T459_25773, T459_21536, T459_19861, T459_20498, T459_20615, T459_20980, T459_14291, T459_14777, T459_15024, T459_07306, T459_08256, T459_08255, T459_10938, T459_04125, T459_05644, T459_06602, T459_01403, T459_01402, T459_01607, T459_01604, T459_01605, T459_03084, T459_03015 -> Mixed, incl. (1->3)-beta-D-glucan metabolic process, and Annexin repeat, conserved site
T459_32715, Annexin, T459_04680, T459_32926, T459_20174, T459_20426, T459_34347, T459_29851, T459_29850, T459_26695, T459_25417, T459_21536, T459_19861, T459_20498, T459_20980, T459_14291, T459_15024, T459_07306, T459_08256, T459_08255, T459_04125, T459_05644, T459_01403, T459_01402, T459_01607, T459_01604, T459_01605, T459_03084, T459_03015 -> (1->3)-beta-D-glucan metabolic process, and Annexin repeat, conserved site
Annexin, T459_04680, T459_32926, T459_20174, T459_20426, T459_34347, T459_29851, T459_29850, T459_21536, T459_19861, T459_20498, T459_20980, T459_14291, T459_15024, T459_08256, T459_08255, T459_04125, T459_05644, T459_01402, T459_01607, T459_01604, T459_01605, T459_03084, T459_03015 -> (1->3)-beta-D-glucan metabolic process, and Annexin repeat, conserved site
Annexin, T459_32926, T459_20174, T459_20426, T459_34347, T459_29851, T459_29850, T459_20498, T459_20980, T459_14291, T459_15024, T459_08256, T459_08255, T459_04125, T459_05644, T459_01607, T459_01604, T459_01605, T459_03015 -> (1->3)-beta-D-glucan metabolic process, and Calcium/phospholipid-binding
T459_32926, T459_20426, T459_29851, T459_29850, T459_20980, T459_08256, T459_08255, T459_04125, T459_01604, T459_01605 -> 1,3-beta-D-glucan synthase complex
